Organism: Abrus precatorius. Proteins placed by automatic annotation (unreviewed entries).

Member: molybdopterin synthase sulfurtransferase (EC 2.8.1.11); molybdopterin-synthase adenylyltransferase (EC 2.7.7.80). Genes: LOC113846921 (A0A8B8JJ36)
  [molybdopterin-synthase sulfur-carrier protein]-C-terminal Gly-Gly-AMP + S-sulfanyl-L-cysteinyl-[cysteine desulfurase] + AH2 = [molybdopterin-synthase sulfur-carrier protein]-C-terminal-Gly-aminoethanethioate + L-cysteinyl-[cysteine desulfurase] + A + AMP + 2 H(+) [RHEA:48612]
  [molybdopterin-synthase sulfur-carrier protein]-C-terminal Gly-Gly + ATP + H(+) = [molybdopterin-synthase sulfur-carrier protein]-C-terminal Gly-Gly-AMP + diphosphate [RHEA:43616]
Member: tRNA carboxymethyluridine synthase (EC 2.3.1.311). Genes: LOC113847796 (A0A8B8JN51)
  uridine(34) in tRNA + acetyl-CoA + S-adenosyl-L-methionine + H2O = 5-(carboxymethyl)uridine(34) in tRNA + 5'-deoxyadenosine + L-methionine + CoA + 2 H(+) [RHEA:61020]
Other members. Genes: LOC113847105 (A0A8B8JJY4), LOC113849045 (A0A8B8JSE7), LOC113849688 (A0A8B8JVM0), LOC113850321 (A0A8B8JYM7), LOC113855422 (A0A8B8KGC2), LOC113862849 (A0A8B8L9C8), LOC113864810 (A0A8B8LF17), LOC113872431 (A0A8B8MAR6)

Pathway: 5-methoxycarbonylmethyl-2-thiouridine-tRNA biosynthesis (trna modification) in Abrus precatorius.
